A KEGG organism pathway
Organism: Paracoccus homiensis (Prokaryotes > Bacteria > Alphaproteobacteria > Paracoccus)
The steps and any description are KEGG's general ones. This genome's genes are matched to them by orthology.
Only part of this genome's gene assignments is listed here.

[Reaction sequence 1 (genes listed for only part of it)]
1) L-Aspartate => 4-Phospho-L-aspartate. Reaction R00480.
2) 4-Phospho-L-aspartate => L-Aspartate 4-semialdehyde. L-Aspartate 4-semialdehyde + Orthophosphate + NADP+ <=> 4-Phospho-L-aspartate + NADPH + H+ (R02291, EC 1.2.1.11). Catalysed by aspartate-semialdehyde dehydrogenase: ACLISE_12370.
3) L-Aspartate 4-semialdehyde => L-2,4-Diaminobutanoate. L-Glutamate + L-Aspartate 4-semialdehyde <=> 2-Oxoglutarate + L-2,4-Diaminobutanoate (R06977, EC 2.6.1.76). Catalysed by diaminobutyrate-2-oxoglutarate transaminase: ectB (ACLISE_04555).
4) L-2,4-Diaminobutanoate => N(gamma)-Acetyldiaminobutyrate. L-2,4-Diaminobutanoate + Acetyl-CoA <=> N(gamma)-Acetyldiaminobutyrate + CoA (R06978, EC 2.3.1.178). Catalysed by L-2,4-diaminobutyric acid acetyltransferase: ectA (ACLISE_04560).
5) N(gamma)-Acetyldiaminobutyrate => Ectoine. Reaction R06979.

[Reaction sequence 2]
1) Choline => Betaine aldehyde. Choline + Acceptor <=> Betaine aldehyde + Reduced acceptor (R01025, EC 1.1.99.1). Catalysed by choline dehydrogenase: betA (ACLISE_05160).
2) Betaine aldehyde => Betaine. Betaine aldehyde + NAD+ + H2O <=> Betaine + NADH + 2 H+ (R02565, EC 1.2.1.8). Catalysed by betaine-aldehyde dehydrogenase: betB (ACLISE_05155). Alternatively: Betaine aldehyde + NADP+ + H2O <=> Betaine + NADPH + 2 H+ (R02566, EC 1.2.1.8). Catalysed by betaine-aldehyde dehydrogenase: betB.

[Reaction sequence 3 (genes listed for only part of it)]
1) Ectoine => N(alpha)-Acetyl-L-2,4-diaminobutyrate. Ectoine + H2O <=> N(alpha)-Acetyl-L-2,4-diaminobutyrate (R09800, EC 3.5.4.44). Catalysed by ectoine hydrolase: doeA (ACLISE_09155).
2) N(alpha)-Acetyl-L-2,4-diaminobutyrate => L-2,4-Diaminobutanoate. N(alpha)-Acetyl-L-2,4-diaminobutyrate + H2O <=> L-2,4-Diaminobutanoate + Acetate (R09801, EC 3.5.1.125). Catalysed by N2-acetyl-L-2,4-diaminobutanoate deacetylase: doeB (ACLISE_09150).
3) L-2,4-Diaminobutanoate => L-Aspartate 4-semialdehyde. Reaction R06977 (ectB), as in step 3 of reaction sequence 1.
4) L-Aspartate 4-semialdehyde => L-Aspartate. Reaction R09805.

[Reaction sequence 4 (genes listed for only part of it)]
1) Betaine => N,N-Dimethylglycine. Reaction R13016.
2) N,N-Dimethylglycine => Sarcosine. Reaction R01564 or R01565 or R13028.
3) Sarcosine => Glycine. Sarcosine + H2O + Oxygen <=> Glycine + Formaldehyde + Hydrogen peroxide (R00610, EC 1.5.3.1). Catalysed by sarcosine oxidase, subunit delta: ACLISE_02635, ACLISE_12550; sarcosine oxidase, subunit gamma: ACLISE_12540. Alternatively: Sarcosine + Tetrahydrofolate + Oxygen <=> Glycine + 5,10-Methylenetetrahydrofolate + Hydrogen peroxide (R12967, EC 1.5.3.24). Catalysed by sarcosine oxidase, subunit delta: ACLISE_02635, ACLISE_12550; sarcosine oxidase, subunit gamma: ACLISE_12540.
4) Glycine <=> L-Serine. 5,10-Methylenetetrahydrofolate + Glycine + H2O <=> Tetrahydrofolate + L-Serine (R00945, EC 2.1.2.1). Catalysed by glycine hydroxymethyltransferase: glyA (ACLISE_02655), glyA (ACLISE_07100).
5) L-Serine => Pyruvate. L-Serine <=> Pyruvate + Ammonia (R00220, EC 4.3.1.19). Catalysed by threonine dehydratase: eutB (ACLISE_09165), ilvA (ACLISE_09745).

[Reaction sequence 5 (genes listed for only part of it)]
1) Glycine + Lipoylprotein => [Protein]-S8-aminomethyldihydrolipoyllysine + CO2. Reaction R03425.
2) [Protein]-S8-aminomethyldihydrolipoyllysine + Tetrahydrofolate <=> Dihydrolipoylprotein + 5,10-Methylenetetrahydrofolate + Ammonia (R04125, EC 2.1.2.10). Catalysed by glycine cleavage system T protein (aminomethyltransferase): gcvT (ACLISE_12080).
3) Dihydrolipoylprotein => Lipoylprotein. Dihydrolipoylprotein + NAD+ <=> Lipoylprotein + NADH + H+ (R03815, EC 1.8.1.4). Catalysed by dihydrolipoyl dehydrogenase: lpdA (ACLISE_07400), lpdA (ACLISE_08525).
4) From the substrate of step 2: Glycine + Tetrahydrofolate => Ammonia + 5,10-Methylenetetrahydrofolate. Glycine + Tetrahydrofolate + NAD+ <=> 5,10-Methylenetetrahydrofolate + Ammonia + CO2 + NADH + H+ (R01221, EC 1.4.1.27). Catalysed by dihydrolipoyl dehydrogenase: lpdA; glycine cleavage system T protein (aminomethyltransferase): gcvT; glycine cleavage system H protein: gcvH (ACLISE_12085).

[Further reactions]
* O-Phospho-L-homoserine => L-Threonine. O-Phospho-L-homoserine + H2O <=> L-Threonine + Orthophosphate (R01466, EC 4.2.3.1). Catalysed by threonine synthase: thrC (ACLISE_01745).
* O-Phospho-L-serine => L-Serine. O-Phospho-L-serine + H2O <=> L-Serine + Orthophosphate (R00582, EC 3.1.3.3). Catalysed by phosphoserine phosphatase: serB (ACLISE_11750).
* 5-Hydroxyectoine <=> (2S,3S)-2-Acetamido-3-hydroxy-4-aminobutyrate. 5-Hydroxyectoine + H2O <=> (2S,3S)-2-Acetamido-3-hydroxy-4-aminobutyrate (R13638, EC 3.5.4.44). Catalysed by ectoine hydrolase: doeA.
* (2S,3S)-2-Acetamido-3-hydroxy-4-aminobutyrate => 4-Amino-L-allothreonine. (2S,3S)-2-Acetamido-3-hydroxy-4-aminobutyrate + H2O <=> 4-Amino-L-allothreonine + Acetate (R13639, EC 3.5.1.125). Catalysed by N2-acetyl-L-2,4-diaminobutanoate deacetylase: doeB.
* Creatine => Sarcosine. Creatine + H2O <=> Sarcosine + Urea (R01566, EC 3.5.3.3). Catalysed by creatinase: ACLISE_12615.
* Glycine => 5-Aminolevulinate. Succinyl-CoA + Glycine <=> 5-Aminolevulinate + CoA + CO2 (R00830, EC 2.3.1.37). Catalysed by 5-aminolevulinate synthase: hemA (ACLISE_10380).
* L-Threonine => 2-Oxobutanoate. L-Threonine <=> 2-Oxobutanoate + Ammonia (R00996, EC 4.3.1.19). Catalysed by threonine dehydratase: eutB, ilvA.
* L-Serine => L-Tryptophan. L-Serine + Indoleglycerol phosphate <=> L-Tryptophan + D-Glyceraldehyde 3-phosphate + H2O (R02722, EC 4.2.1.20). Catalysed by tryptophan synthase alpha chain: trpA (ACLISE_05860).
* 2-Phospho-D-glycerate <=> 3-Phospho-D-glycerate (R01518, EC 5.4.2.12). Catalysed by 2,3-bisphosphoglycerate-independent phosphoglycerate mutase: gpmI (ACLISE_11110).

Name of this pathway: Glycine, serine and threonine metabolism - Paracoccus homiensis
KEGG pathway phoi00260
Class: Metabolism > Amino acid metabolism

[Modules complete in this genome]
* Ectoine biosynthesis, aspartate => ectoine (M00033)
* Betaine biosynthesis, choline => betaine (M00555)
* Ectoine degradation, ectoine => aspartate (M00919)
